# Antigen processing and presentation - Budorcas taxicolor (takin)
KEGG pathway btax04612
Organism: Budorcas taxicolor (takin) (Eukaryotes > Animals > Mammals > Artiodactyla)
The steps and any description are KEGG's general ones. This genome's genes are matched to them by orthology.
Class: Organismal Systems > Immune system

[Interactions and regulation (reference wiring, genes placed by orthology)]
IFNG activates PSME1 group (PSME1, PSME2, PSME3, 128044512 [PSME3]).
TNF activates PSME1 group.
TAPBP binds 128050979 [MHC1] group (128050979 [MHC1], 128055236 [MHC1], 128055280 [MHC1], 128055281 [MHC1], 128055305 [MHC1]) and TAP1/TAP2.
128050979 [MHC1] group changes state to 128050979 [MHC1] group.
128050979 [MHC1] group activates 128048234 [KLRD1] group (128048234 [KLRD1], 128048235 [KLRD1], 128047924 [KLRC1], 128047925 [KLRC1], 128048398 [KLRC1], 128048445 [KLRC1], 128048624 [KLRC1], 128063231 [KIR3DL], 128063487 [KIR3DL], 128063513 [KIR3DL], 128063578 [KIR3DL], 128063589 [KIR3DL], 128064081 [KIR3DL]).
CD8A/CD8B binds 128050979 [MHC1] group.
LGMN activates CD74/128071419 [CD74].
CD74/128071419 [CD74] changes state to CD74/128071419 [CD74].
CTSB group (CTSB, CTSL, CTSS, 128052286 [CTSL]) activates CD74/128071419 [CD74].
128055329 [MHC2] group (128055329 [MHC2], 128055330 [MHC2], 128055331 [MHC2], 128055332 [MHC2], 128055370 [MHC2], 128055541 [MHC2], 128055605 [MHC2], 128055814 [MHC2], 128056011 [MHC2], 128056359 [MHC2], 128056564 [MHC2], 128056652 [MHC2], 128056806 [MHC2], 128056812 [MHC2]) activates CD74/128071419 [CD74].
CD4 binds 128055329 [MHC2] group.
CIITA activates RFX5/RFXANK/RFXAP, CREB1/128071103 [CREB1] and NFYA/NFYB/NFYC.
128055329 [MHC2] group changes state to 128055329 [MHC2] group.

[Genes]
HSPA6 (128044370): heat shock 70 kDa protein 6 [K03283]
NFYC (128044446): nuclear transcription factor Y subunit gamma isoform X1 [K08066]
128044512: proteasome activator subunit 3 (PA28 gamma) [K06698]
RFX5 (128044830): DNA-binding protein RFX5 [K08061]
CTSS (128044918): cathepsin S [K01368; EC 3.4.22.27]
NFYB (128047821): nuclear transcription factor Y subunit beta [K08065]
128047924: killer cell lectin-like receptor subfamily C1 [K06541]
128047925: killer cell lectin-like receptor subfamily C1 [K06541]
128048234: killer cell lectin-like receptor subfamily D member 1 [K06516]
128048235: killer cell lectin-like receptor subfamily D member 1 [K06516]
128048398: killer cell lectin-like receptor subfamily C1 [K06541]
128048445: killer cell lectin-like receptor subfamily C1 [K06541]
IFNG (128048506): interferon gamma [K04687]
128048624: killer cell lectin-like receptor subfamily C1 [K06541]
CD4 (128048680): T-cell surface glycoprotein CD4 [K06454]
RFXANK (128050529): DNA-binding protein RFXANK isoform X1 [K08062]
IFI30 (128050541): gamma-interferon-inducible lysosomal thiol reductase [K08059]
CANX (128050643): calnexin [K08054]
CALR (128050932): calreticulin [K08057]
CD74 (128050939): HLA class II histocompatibility antigen gamma chain isoform X1 [K06505]
128050979: MHC class I antigen [K06751]
HSPA4 (128051704): heat shock 70 kDa protein 4 [K09489]
CTSB (128052199): cathepsin B [K01363; EC 3.4.22.1]
128052286: procathepsin L [K01365; EC 3.4.22.15]
CTSL (128052428): procathepsin L [K01365; EC 3.4.22.15]
128053799: beta-2-microglobulin [K08055]
128053800: beta-2-microglobulin [K08055]
HSPA2 (128053805): heat shock-related 70 kDa protein 2 [K26598]
PSME1 (128053808): proteasome activator complex subunit 1 [K06696]
PSME2 (128054217): proteasome activator complex subunit 2 [K06697]
128055080: heat shock 70 kDa protein 1A [K03283]
128055236: MHC class I antigen [K06751]
128055280: MHC class I antigen [K06751]
128055281: MHC class I antigen [K06751]
128055295: heat shock 70 kDa protein 1-like [K03283]
128055305: MHC class I antigen [K06751]
128055329: MHC class II antigen [K06752]
128055330: MHC class II antigen [K06752]
128055331: MHC class II antigen [K06752]
128055332: MHC class II antigen [K06752]
HSPA5 (128055367): endoplasmic reticulum chaperone BiP [K09490; EC 5.6.1.10]
128055370: MHC class II antigen [K06752]
TAPBP (128055536): tapasin [K08058]
128055541: MHC class II antigen [K06752]
128055605: MHC class II antigen [K06752]
128055706: heat shock 70kDa protein 4 [K09489]
128055814: MHC class II antigen [K06752]
HSP90AB1 (128055818): heat shock protein HSP 90-beta [K04079]
NFYA (128055934): nuclear transcription factor Y subunit alpha isoform X1 [K08064]
128056011: MHC class II antigen [K06752]
TAP2 (128056049): antigen peptide transporter 2 [K05654; EC 7.4.2.14]
TAP1 (128056161): antigen peptide transporter 1 [K05653; EC 7.4.2.14]
128056359: MHC class II antigen [K06752]
CD8B (128056542): T-cell surface glycoprotein CD8 beta chain [K06459]
128056564: MHC class II antigen [K06752]
128056652: MHC class II antigen [K06752]
TNF (128056772): tumor necrosis factor [K03156]
128056806: MHC class II antigen [K06752]
128056812: MHC class II antigen [K06752]
CD8A (128056828): T-cell surface glycoprotein CD8 alpha chain [K06458]
RFXAP (128057741): regulatory factor X-associated protein [K08063]
HSPA8 (128061031): heat shock cognate 71 kDa protein isoform X1 [K03283]
CREB1 (128061475): cyclic AMP-responsive element-binding protein 1 isoform X1 [K05870]
128063231: killer cell immunoglobulin-like receptor 3DL [K07980]
128063487: killer cell immunoglobulin-like receptor 3DL [K07980]
128063513: killer cell immunoglobulin-like receptor 3DL [K07980]
128063578: killer cell immunoglobulin-like receptor 3DL [K07980]
128063589: killer cell immunoglobulin-like receptor 3DL [K07980]
128064081: killer cell immunoglobulin-like receptor 3DL [K07980]
PSME3 (128065302): proteasome activator complex subunit 3 [K06698]
PDIA3 (128066552): protein disulfide-isomerase A3 [K08056; EC 5.3.4.1]
LGMN (128066617): legumain [K01369; EC 3.4.22.34]
HSP90AA1 (128066717): heat shock protein HSP 90-alpha [K04079]
CIITA (128069890): MHC class II transactivator [K08060; EC 2.7.11.1]
128071103: cyclic AMP-responsive element-binding protein 1 [K05870]
128071419: HLA class II histocompatibility antigen gamma chain-like isoform X1 [K06505]

[Related pathways]
Proteasome; Natural killer cell mediated cytotoxicity; T cell receptor signaling pathway
